# Protein biosynthesis > ribosome biogenesis > small ribosomal subunit (SSU) > SSU proteome > component RPS26

Organism: Magnolia biondii
Source: MapMan bin assignment (PLAZA 5.0)

Genes assigned to this bin (2):
- MBI03_g25743_MAGBIO
- MBI06_g16569_MAGBIO

Identifier: 17.1.3.1.27
Parent bin: Protein biosynthesis > ribosome biogenesis > small ribosomal subunit (SSU) > SSU proteome
